Type IV secretion system in Elioraea tepida MS-P2

Genome GCF_019203965.1 (Alphaproteobacteria); 5 of 18 orthologous groups present.

- VirB1, Type IV secretion system lytic transglycosylase VirB1 (COG6031): KO353_RS07765 (WP_218287122.1, 212 aa)
- VirB2, Type IV secretion/DNA transfer system pilin VirB2/TrbC (COG3838): KO353_RS00465 (WP_218285851.1, 106 aa)
- VirB9, Type IV secretion/DNA transfer system protein VirB9/TraO/TrbG/CagX (COG3504): KO353_RS00495 (WP_218285854.1, 319 aa)
- TrbD, Type IV secretion/DNA transfer system protein TrbD, VirB3/TrbD family (COG5268): KO353_RS00470 (WP_218285852.1, 90 aa)
- TrbL, Type IV secretion/DNA transfer system protein TrbL, VirB6//TrbL family (COG3846): KO353_RS00485 (WP_235691956.1, 332 aa)
Not found in this genome: VirB3 (COG3702), VirB4 (COG3451), VirB5 (COG6032), VirB6 (COG3704), VirB7 (COG6033), VirB8 (COG3736), VirB10 (COG2948), VirB11 (COG0630), VirD2 (COG3843), VirD4 (COG3505), VirJ (COG3946), TraF (COG4959), TrbF (COG3701)
